Propanoate degradation in Actinomadura montaniterrae

Class: Organic acid metabolism. Proteins placed by automatic annotation (unreviewed entries).

Member: aconitate hydratase (EC 4.2.1.3). Genes: F9B16_47945 (A0A6L3VCK1)
  citrate = D-threo-isocitrate [RHEA:10336]
Member: 3-isopropylmalate dehydratase (EC 4.2.1.33). Genes: leuC (F9B16_38395, A0A6L3VGX3), leuC (F9B16_24890, A0A6L3VY16)
  (2R,3S)-3-isopropylmalate = (2S)-2-isopropylmalate [RHEA:32287]
